Pathway: Sesquiterpenoid and triterpenoid biosynthesis - Cryptococcus gattii
KEGG pathway cgi00909
Organism: Cryptococcus gattii (Eukaryotes > Fungi > Basidiomycetes > Tremellomycetes)
Projected from a reference pathway through KEGG orthologs, so not all of it need apply to this organism.
Class: Metabolism > Metabolism of terpenoids and polyketides

Sesquiterpenoids (C15 terpenoids) are a group of terpenoids consisting of three isoprene units. They are derive from farnesyl diphosphate (FPP) and can be cyclized to produce various skeletal structures. Sesquiterpenoid biosynthesis begins with the loss of diphosphate from FPP under the action of sesquiterpene synthesis enzymes, generating an allylic cation that is highly susceptible to intramolecular attacks. Cyclization of the farnesyl cation may take place onto either of the remaining double bonds with the result that 6-, 10-, or 11-membered rings may be formed. Many sesquiterpenoids have been isolated from plants, fungi, marine organisms, and Streptomyces species. This map shows a few examples of acyclic and cyclic sesquiterpenoids.

Reactions:
  trans,trans-Farnesyl diphosphate => Presqualene diphosphate. 2 trans,trans-Farnesyl diphosphate <=> Diphosphate + Presqualene diphosphate (R00702, EC 2.5.1.21). Catalysed by farnesyl-diphosphate farnesyltransferase: CGB_C8220W.
  Presqualene diphosphate => Squalene. Presqualene diphosphate + NADPH + H+ <=> Diphosphate + Squalene + NADP+ (R02872, EC 2.5.1.21). Catalysed by farnesyl-diphosphate farnesyltransferase: CGB_C8220W.
  Squalene => (S)-2,3-Epoxysqualene. Squalene + Oxygen + [Reduced NADPH---hemoprotein reductase] <=> (S)-2,3-Epoxysqualene + [Oxidized NADPH---hemoprotein reductase] + H2O (R02874, EC 1.14.14.17). Catalysed by squalene monooxygenase: CGB_I0350C.

Compounds on the reference map, across all species:
trans,trans-Farnesyl diphosphate; Squalene; (S)-2,3-Epoxysqualene; (2E,6E)-Farnesol; Pentalenene; Trichodiene; Aristolochene; (2Z,6E)-Farnesol; Presqualene diphosphate; 2-trans,6-trans-Farnesal; PR-toxin; Nivalenol; Tetrahymanol; Diplopterol; Diploptene; delta-Cadinene; Gossypol; alpha-Amyrin; beta-Amyrin; Lupeol; Taraxerol; Costunolide; Capsidiol; beta-Caryophyllene; alpha-Farnesene; beta-Farnesene; Germacrene B; Humulene; Longifolene; Nerolidol; beta-Selinene; Solavetivone; Vetispiradiene; Amorpha-4,11-diene; (+)-Germacrene A; (-)-Germacrene D; (1E,4S,5E,7R)-Germacra-1(10),5-dien-11-ol; (+)-epi-Isozizaene; Geosmin; (S)-beta-Bisabolene; gamma-Bisabolene; gamma-Humulene; (+)-Valencene; (5S)-Albaflavenol; Albaflavenone; (5R)-Albaflavenol; 8-epi-Cedrol; Germacra-1(10),4,11(13)-trien-12-ol; Germacrene A acid; 5-Epiaristolochene; Solavetivol; 24-Hydroxy-beta-amyrin; (+)-alpha-Santalene; (+)-alpha-Barbatene; (+)-delta-Selinene; (3R,6E)-Nerolidol; Germacrene C; (E)-gamma-Bisabolene; (E)-alpha-Bisabolene; (S)-beta-Macrocarpene; cis-Muurola-3,5-diene; Patchoulol; Isomultiflorenol; Cucurbitadienol; Protostadienol; Arabidiol; Dammarenediol-II; Thalianol; Germanicol; Dammara-20,24-diene; Camelliol C; Lupan-3beta,20-diol; (+)-beta-Chamigrene; Parkeol; Pentalen-13-al; (+)-beta-Caryophyllene; (+)-Caryolan-1-ol; 7-epi-alpha-Selinene; 5-epi-alpha-Selinene; Avermitilol; Achilleol B; alpha-seco-Amyrin; Marneral; beta-seco-Amyrin; Tirucalla-7,24-dien-3beta-ol; Baruol; (E)-2-epi-beta-Caryophyllene; (+)-epi-alpha-Bisabolol; (+)-Thujopsene

Related pathways:
  Steroid biosynthesis; Terpenoid backbone biosynthesis
